Archaella in Candidatus Bathyarchaeota archaeon

Genome GCA_020344435.1 (Other_Archaea); 3 of 14 orthologous groups present.

- ArlJ, Archaellum membrane component ArlJ/FlaJ (COG1955): JSW53_02655 (UCC33921.1, 445 aa), JSW53_04595 (UCC33070.1, 436 aa)
- AbfR1, Transcriptional regulator of archaellar biosynthesis/biofilm formation AfbR (COG3355): JSW53_04515 (UCC33056.1, 148 aa)
- ArlK, Pre-archaellin peptidase ArlK/FlaK/PibD, includes N-terminal A24 peptidase domain (COG6082): JSW53_04240 (UCC33007.1, 261 aa)
Not found in this genome: ArlA (COG1681), ArlH (COG2874), ArlD (COG3351), ArlC (COG3352), ArlF (COG3353), ArlG (COG3354), ArnR (COG4742), ArlX (COG6090), CheF (COG2469), EarA (COG3373), TbsP (COG6084)
